# Secondary metabolism > terpenoids > mevalonate pathway > isopentenyl diphosphate isomerase

Organism: Sequoiadendron giganteum
Source: MapMan bin assignment (PLAZA 5.0)

Genes assigned to this bin (1):
- SEGI_07465

Identifier: 9.1.1.7
Parent bin: Secondary metabolism > terpenoids > mevalonate pathway
